MapMan bin: Multi-process regulation > phosphatidylinositol and inositol phosphate system > degradation > SAC phosphoinositide phosphatase activities
Species: Lonicera japonica
Database: MapMan bin assignment (PLAZA 5.0)
Identifier: 27.5.2.7
Parent bin: Multi-process regulation > phosphatidylinositol and inositol phosphate system > degradation
Child terms with annotated genes: Multi-process regulation > phosphatidylinositol and inositol phosphate system > degradation > SAC phosphoinositide phosphatase activities > SAC-group-I phosphoinositide 3,5-phosphatase (3); Multi-process regulation > phosphatidylinositol and inositol phosphate system > degradation > SAC phosphoinositide phosphatase activities > SAC-group-II  phosphoinositide 3-/4-phosphatase (3); Multi-process regulation > phosphatidylinositol and inositol phosphate system > degradation > SAC phosphoinositide phosphatase activities > SAC-group-III phosphoinositide phosphatase (1)

Multi-process regulation > phosphatidylinositol and inositol phosphate system > degradation > SAC phosphoinositide phosphatase activities > SAC-group-I phosphoinositide 3,5-phosphatase (3):
- Lj3A34G36
- Lj7C693G5
- Lj9A536G72

Multi-process regulation > phosphatidylinositol and inositol phosphate system > degradation > SAC phosphoinositide phosphatase activities > SAC-group-II  phosphoinositide 3-/4-phosphatase (3):
Lj2A497G57 Lj2C73G2 Lj4A234G53

Multi-process regulation > phosphatidylinositol and inositol phosphate system > degradation > SAC phosphoinositide phosphatase activities > SAC-group-III phosphoinositide phosphatase (1):
- Lju470C15G3
